EMBL GEMs Desulfovibrio vulgaris str Hildenborough: Murein Biosynthesis
Organism: Desulfovibrio vulgaris str Hildenborough
11 reactions and 5 genes.
The model file names no subsystems; reactions are grouped by the subsystem or pathway that their identifiers have in BiGG, VMH, KEGG or MetaCyc, so a group may be only a fragment of its pathway.

1. Murein D,D-carboxypeptidase (murein5p3p) (periplasm) (MDDCP5pp), EC 3.4.16.4
   H2O + Two linked disacharide pentapeptide and tripeptide murein units (uncrosslinked, middle of chain) → D-Alanine + Two linked disacharide tetrapeptide and tripeptide murein units (uncrosslinked, middle of chain)  (periplasm)
   Genes: YP_011867.1

2. Murein polymerizing transglycosylase (MPTG)
   2 Undecaprenyl-diphospho-N-acetylmuramoyl-(N-acetylglucosamine)-L-ala-D-glu-meso-2,6-diaminopimeloyl-D-ala-D-ala [cytosol] → 2 H+ [cytosol] + 2 Undecaprenyl diphosphate [cytosol] + Two linked disacharide pentapeptide murein units (uncrosslinked, middle of chain) [periplasm]
   Genes: YP_009855.1 or YP_011722.1

3. Murein crosslinking transpeptidase 1A:(A2pm->D-ala) (periplasm) (MCTP1App)
   Two linked disacharide pentapeptide murein units (uncrosslinked, middle of chain) → D-Alanine + Two disacharide linked murein units, pentapeptide crosslinked tetrapeptide (A2pm->D-ala) (middle of chain)  (periplasm)
   Genes: YP_010007.1

4. Murein D,D-carboxypeptidase (murein5px4p) (periplasm) (MDDCP1pp), EC 3.4.16.4
   H2O + Two disacharide linked murein units, pentapeptide crosslinked tetrapeptide (A2pm->D-ala) (middle of chain) → D-Alanine + Two disacharide linked murein units, tetrapeptide corsslinked tetrapeptide (A2pm->D-ala) (middle of chain)  (periplasm)
   Genes: YP_011867.1

5. Murein crosslinking transpeptidase 1B:(A2pm->A2pm) (periplasm) (MCTP1Bpp)
   Two linked disacharide pentapeptide murein units (uncrosslinked, middle of chain) → D-Alanyl-D-alanine + Two disacharide linked murein units, pentapeptide corsslinked tripeptide (A2pm->A2pm) (middle of chain)  (periplasm)
   Genes: YP_010007.1

6. Murein L,D-carboxypeptidase (murein5px3p) (periplasm) (MLDCP3App), EC 3.4.17.13
   H2O + Two disacharide linked murein units, pentapeptide corsslinked tripeptide (A2pm->A2pm) (middle of chain) → D-Alanyl-D-alanine + Two disacharide linked murein units, tripeptide crosslinked tripeptide (A2pm->A2pm) (middle of chain)  (periplasm)

7. Murein D,D-carboxypeptidase (murein5p5p) (periplasm) (MDDCP3pp), EC 3.4.16.4
   H2O + Two linked disacharide pentapeptide murein units (uncrosslinked, middle of chain) → D-Alanine + Two linked disacharide pentapeptide and tetrapeptide murein units (uncrosslinked, middle of chain)  (periplasm)
   Genes: YP_011867.1

8. Murein D,D-carboxypeptidase (murein5p4p) (periplasm) (MDDCP4pp), EC 3.4.16.4
   H2O + Two linked disacharide pentapeptide and tetrapeptide murein units (uncrosslinked, middle of chain) → D-Alanine + Two linked disacharide tetrapeptide murein units (uncrosslinked, middle of chain)  (periplasm)
   Genes: YP_011867.1

9. Murein polymerizing transglycosylase 2 (three linked units) (MPTG2)
   Undecaprenyl-diphospho-N-acetylmuramoyl-(N-acetylglucosamine)-L-ala-D-glu-meso-2,6-diaminopimeloyl-D-ala-D-ala [cytosol] + Two linked disacharide pentapeptide murein units (uncrosslinked, middle of chain) [periplasm] → H+ [cytosol] + Undecaprenyl diphosphate [cytosol] + Three linked disacharide pentapeptide murein units (uncrosslinked, middle of chain) [periplasm]
   Genes: YP_011509.1

10. Murein crosslinking transpeptidase 1A:(A2pm->D-ala) (periplasm) (MCTP2App)
   Three linked disacharide pentapeptide murein units (uncrosslinked, middle of chain) → 2 D-Alanine + Three disacharide linked murein units (pentapeptide crosslinked tetrapeptide (A2pm->D-ala) tetrapeptide corsslinked tetrapeptide (A2pm->D-ala)) (middle of chain)  (periplasm)
   Genes: YP_010007.1

11. Murein D,D-carboxypeptidase (murein5px4px4p) (periplasm) (MDDCP2pp), EC 3.4.16.4
   H2O + Three disacharide linked murein units (pentapeptide crosslinked tetrapeptide (A2pm->D-ala) tetrapeptide corsslinked tetrapeptide (A2pm->D-ala)) (middle of chain) → D-Alanine + Three disacharide linked murein units (tetrapeptide crosslinked tetrapeptide (A2pm->D-ala) & tetrapeptide corsslinked tetrapeptide (A2pm->D-ala)) (middle of chain)  (periplasm)
   Genes: YP_011867.1